Protein biosynthesis > translation elongation > eEF2 mRNA-translocation factor activity > regulatory eEF2 diphthamide-modification > diphthamide synthetase (DPH6)
Asparagus officinalis, MapMan bin assignment (PLAZA 5.0)

Identifier: 17.5.2.2.6
Parent bin: Protein biosynthesis > translation elongation > eEF2 mRNA-translocation factor activity > regulatory eEF2 diphthamide-modification

Genes assigned to this bin (1):
- evm.TU.AsparagusV1_Unassigned.930.V1.1
